Organism: Helicobacter bilis ATCC 43879. Proteins placed by automatic annotation (unreviewed entries).

Sub-pathway: L-seryl-tRNA(Sec) from L-serine and tRNA(Sec)
Step 1 of 1: serine--tRNA ligase (EC 6.1.1.11). Genes: serS (HRAG_01165, C3XGG9)
  tRNA(Ser) + L-serine + ATP = L-seryl-tRNA(Ser) + AMP + diphosphate + H(+) [RHEA:12292]
  tRNA(Sec) + L-serine + ATP = L-seryl-tRNA(Sec) + AMP + diphosphate + H(+) [RHEA:42580]

Pathway: selenocysteinyl-tRNA(Sec) biosynthesis (aminoacyl-trna biosynthesis) in Helicobacter bilis ATCC 43879.
